A KEGG organism pathway
Organism: Enoplosus armatus (old wife) (Eukaryotes > Animals > Fishes > other Teleostei)
The steps and any description are KEGG's general ones. This genome's genes are matched to them by orthology.
Only part of this genome's gene assignments is listed here.

Genes
- dag1 (139283220): dystroglycan 1 [K06265]
- 139289285: dystroglycan 1 [K06265]
- 139296294: transferrin receptor [K06503]
- tfr1b (139304204): transferrin receptor [K06503]
- lamp2 (139290945): lysosomal-associated membrane protein 1/2 [K06528]
- lamp1b (139292441): lysosomal-associated membrane protein 1/2 [K06528]
- lamp1a (139293984): lysosomal-associated membrane protein 1/2 [K06528]
- 139290398: CD209 antigen-like protein C [K06563]
- 139299712: myosin-9-like isoform X1 [K10352]
- 139285327: protocadherin delta 1 [K16498]
- pcdh20 (139285337): protocadherin delta 1 [K16498]
- pcdh7a (139290451): protocadherin delta 1 [K16498]
- 139291518: protocadherin delta 1 [K16498]
- pcdh20l (139291733): protocadherin delta 1 [K16498]
- pcdh11 (139291817): protocadherin delta 1 [K16498]
- pcdh1a (139295498): protocadherin delta 1 [K16498]
- pcdh7b (139306267): protocadherin delta 1 [K16498]

Name of this pathway: Virion - Lassa virus and SFTS virus - Enoplosus armatus (old wife)
KEGG pathway earm03273
Class: Genetic Information Processing > Information processing in viruses
